# Protein biosynthesis > aminoacyl-tRNA synthetase activities > glycine-tRNA ligase

Organism: Salvia bowleyana
Source: MapMan bin assignment (PLAZA 5.0)

Genes assigned to this bin (2):
- SalBow1G2675
- SalBow5G1783

Identifier: 17.2.9
Parent bin: Protein biosynthesis > aminoacyl-tRNA synthetase activities
